Organism: Telmatocola sphagniphila. Proteins placed by automatic annotation (unreviewed entries).

Member: acyl phosphate:glycerol-3-phosphate acyltransferase (EC 2.3.1.275). Genes: plsY (KIH39_03450, A0A8E6B6H0)
  an acyl phosphate + sn-glycerol 3-phosphate = a 1-acyl-sn-glycero-3-phosphate + phosphate [RHEA:34075]
Member: phosphate acyltransferase (EC 2.3.1.274). Genes: plsX (KIH39_05050, A0A8E6B7Q2)
  a fatty acyl-[ACP] + phosphate = an acyl phosphate + holo-[ACP] [RHEA:42292]

Pathway: phospholipid metabolism (lipid metabolism) in Telmatocola sphagniphila.
